Methylglyoxal degradation in Acinetobacter bereziniae LMG 1003 = CIP 70.12

Class: Secondary metabolite metabolism. Proteins placed by automatic annotation (unreviewed entries).

Sub-pathway: (R)-lactate from methylglyoxal
Step 1 of 2: lactoylglutathione lyase (EC 4.4.1.5). Genes: F938_00787 (N9DPH0)
  (R)-S-lactoylglutathione = methylglyoxal + glutathione [RHEA:19069]
Step 2 of 2: hydroxyacylglutathione hydrolase (EC 3.1.2.6). Genes: gloB (F938_02552, N9ERZ4)
  an S-(2-hydroxyacyl)glutathione + H2O = a 2-hydroxy carboxylate + glutathione + H(+) [RHEA:21864]
